Type V secretion system in Methylomarinovum caldicuralii IT-9

Genome GCF_033126985.1 (Gammaproteobacteria); 1 of 4 orthologous groups present.

- TamB, Autotransporter translocation and assembly protein TamB (COG2911): MCIT9_RS06260 (WP_317706547.1, 1068 aa)
Not found in this genome: FhaC (COG2831), Hia (COG5295), EstA (COG5571)
